A KEGG organism pathway
Organism: Leucobacter aridicollis (Prokaryotes > Bacteria > Actinomycetota > Leucobacter)
Genes are placed on KEGG's reference pathway by orthology. The organism may not use every step.

Reaction sequence 1
(1) Acetyl-CoA + Oxaloacetate <=> Citrate. Citrate + CoA <=> Acetyl-CoA + H2O + Oxaloacetate (R00351, EC 2.3.3.1, 2.3.3.5). Catalysed by citrate synthase: KI794_10565; 2-methylcitrate synthase: KI794_16025.
(2) Citrate <=> Isocitrate. Citrate <=> cis-Aconitate + H2O (R01325, EC 4.2.1.3). Catalysed by aconitate hydratase A / 2-methylisocitrate dehydratase: acnA (KI794_08080). Then: Isocitrate <=> cis-Aconitate + H2O (R01900, EC 4.2.1.3). Catalysed by aconitate hydratase A / 2-methylisocitrate dehydratase: acnA. Alternatively: Citrate <=> Isocitrate (R01324, EC 4.2.1.3). Catalysed by aconitate hydratase A / 2-methylisocitrate dehydratase: acnA.
(3) Isocitrate => 2-Oxoglutarate. Isocitrate + NADP+ <=> Oxalosuccinate + NADPH + H+ (R01899, EC 1.1.1.42). Catalysed by isocitrate dehydrogenase: KI794_01900. Then: Oxalosuccinate <=> 2-Oxoglutarate + CO2 (R00268, EC 1.1.1.42). Catalysed by isocitrate dehydrogenase: KI794_01900. Alternatively: Isocitrate + NADP+ <=> 2-Oxoglutarate + CO2 + NADPH + H+ (R00267, EC 1.1.1.42). Catalysed by isocitrate dehydrogenase: KI794_01900.
(4) 2-Oxoglutarate + Enzyme N6-(lipoyl)lysine => [Dihydrolipoyllysine-residue succinyltransferase] S-succinyldihydrolipoyllysine. 2-Oxoglutarate + Thiamin diphosphate <=> 3-Carboxy-1-hydroxypropyl-ThPP + CO2 (R00621, EC 1.2.4.2). Catalysed by multifunctional 2-oxoglutarate metabolism enzyme: KI794_05440. Then: 3-Carboxy-1-hydroxypropyl-ThPP + Enzyme N6-(lipoyl)lysine <=> [Dihydrolipoyllysine-residue succinyltransferase] S-succinyldihydrolipoyllysine + Thiamin diphosphate (R03316, EC 1.2.4.2). Catalysed by multifunctional 2-oxoglutarate metabolism enzyme: KI794_05440. Alternatively: 2-Oxoglutarate + Enzyme N6-(lipoyl)lysine <=> [Dihydrolipoyllysine-residue succinyltransferase] S-succinyldihydrolipoyllysine + CO2 (R01700, EC 1.2.4.2). Catalysed by multifunctional 2-oxoglutarate metabolism enzyme: KI794_05440.
(5) [Dihydrolipoyllysine-residue succinyltransferase] S-succinyldihydrolipoyllysine <=> Succinyl-CoA + Enzyme N6-(dihydrolipoyl)lysine. Succinyl-CoA + Enzyme N6-(dihydrolipoyl)lysine <=> CoA + [Dihydrolipoyllysine-residue succinyltransferase] S-succinyldihydrolipoyllysine (R02570, EC 2.3.1.61). Catalysed by 2-oxoglutarate dehydrogenase E2 component (dihydrolipoamide succinyltransferase): KI794_04760; multifunctional 2-oxoglutarate metabolism enzyme: KI794_05440.
(6) Enzyme N6-(dihydrolipoyl)lysine <=> Enzyme N6-(lipoyl)lysine. Enzyme N6-(dihydrolipoyl)lysine + NAD+ <=> Enzyme N6-(lipoyl)lysine + NADH + H+ (R07618, EC 1.8.1.4). Catalysed by dihydrolipoyl dehydrogenase: lpdA (KI794_08155).
(7) Succinyl-CoA <=> Succinate. ATP + Succinate + CoA <=> ADP + Orthophosphate + Succinyl-CoA (R00405, EC 6.2.1.5). Catalysed by succinyl-CoA synthetase alpha subunit: sucD (KI794_05340); succinyl-CoA synthetase beta subunit: sucC (KI794_05335).
(8) Succinate <=> Fumarate. Quinone + Succinate <=> Hydroquinone + Fumarate (R02164, EC 1.3.5.1). Catalysed by succinate dehydrogenase flavoprotein subunit: KI794_07275, KI794_13975; succinate dehydrogenase iron-sulfur subunit: KI794_13970; succinate dehydrogenase cytochrome b subunit: sdhC (KI794_13985); succinate dehydrogenase membrane anchor subunit: KI794_13980.
(9) Fumarate <=> (S)-Malate. (S)-Malate <=> Fumarate + H2O (R01082, EC 4.2.1.2). Catalysed by fumarate hydratase, class II: KI794_04385.
(10) (S)-Malate => Oxaloacetate. (S)-Malate + NAD+ <=> Oxaloacetate + NADH + H+ (R00342, EC 1.1.1.37). Catalysed by malate dehydrogenase: KI794_05740. Alternatively: (S)-Malate + Quinone <=> Oxaloacetate + Hydroquinone (R00361, EC 1.1.5.4). Catalysed by malate dehydrogenase (quinone): KI794_02745.

Reaction sequence 2
(1) Pyruvate + Thiamin diphosphate => 2-(alpha-Hydroxyethyl)thiamine diphosphate. Pyruvate + Thiamin diphosphate <=> 2-(alpha-Hydroxyethyl)thiamine diphosphate + CO2 (R00014, EC 1.2.4.1). Catalysed by pyruvate dehydrogenase E1 component subunit alpha: pdhA (KI794_04125); pyruvate dehydrogenase E1 component subunit beta: KI794_04120; pyruvate dehydrogenase E1 component: aceE (KI794_08275).
(2) 2-(alpha-Hydroxyethyl)thiamine diphosphate + Enzyme N6-(lipoyl)lysine <=> [Dihydrolipoyllysine-residue acetyltransferase] S-acetyldihydrolipoyllysine + Thiamin diphosphate (R03270, EC 1.2.4.1). Catalysed by pyruvate dehydrogenase E1 component subunit alpha: pdhA; pyruvate dehydrogenase E1 component subunit beta: KI794_04120; pyruvate dehydrogenase E1 component: aceE.
(3) [Dihydrolipoyllysine-residue acetyltransferase] S-acetyldihydrolipoyllysine <=> Acetyl-CoA + Enzyme N6-(dihydrolipoyl)lysine. Acetyl-CoA + Enzyme N6-(dihydrolipoyl)lysine <=> CoA + [Dihydrolipoyllysine-residue acetyltransferase] S-acetyldihydrolipoyllysine (R02569, EC 2.3.1.12). Catalysed by pyruvate dehydrogenase E2 component (dihydrolipoyllysine-residue acetyltransferase): KI794_04115, sucB (KI794_08160).
* Alternative to steps 1-3: Pyruvate => Acetyl-CoA. Pyruvate + CoA + NAD+ <=> Acetyl-CoA + CO2 + NADH + H+ (R00209, EC 1.2.1.104). Catalysed by pyruvate dehydrogenase E1 component subunit alpha: pdhA; pyruvate dehydrogenase E1 component subunit beta: KI794_04120; pyruvate dehydrogenase E1 component: aceE; dihydrolipoyl dehydrogenase: lpdA; pyruvate dehydrogenase E2 component (dihydrolipoyllysine-residue acetyltransferase): KI794_04115, sucB.
(4) Enzyme N6-(dihydrolipoyl)lysine <=> Enzyme N6-(lipoyl)lysine. Reaction R07618 (lpdA), as in step 6 of reaction sequence 1.

Further reactions
* Oxaloacetate => Phosphoenolpyruvate. GTP + Oxaloacetate <=> GDP + Phosphoenolpyruvate + CO2 (R00431, EC 4.1.1.32). Catalysed by phosphoenolpyruvate carboxykinase (GTP): KI794_11465.
* Oxaloacetate => Phosphoenolpyruvate. ITP + Oxaloacetate <=> IDP + Phosphoenolpyruvate + CO2 (R00726, EC 4.1.1.32). Catalysed by phosphoenolpyruvate carboxykinase (GTP): KI794_11465.
* Pyruvate => Oxaloacetate. ATP + Pyruvate + HCO3- <=> ADP + Orthophosphate + Oxaloacetate (R00344, EC 6.4.1.1). Catalysed by pyruvate carboxylase: KI794_00825.

The pathway described above: Citrate cycle (TCA cycle) - Leucobacter aridicollis
KEGG pathway lari00020
Class: Metabolism > Carbohydrate metabolism

Modules complete in this genome
* Citrate cycle, first carbon oxidation, oxaloacetate => 2-oxoglutarate (M00010)
* Citrate cycle, second carbon oxidation, 2-oxoglutarate => oxaloacetate (M00011)
* Gluconeogenesis, oxaloacetate => fructose-6P (M00003)
* Citrate cycle (TCA cycle, Krebs cycle) (M00009)
* Pyruvate oxidation, pyruvate => acetyl-CoA (M00307)
* Methylcitrate cycle (M00982)
